Hydrogen sulfide biosynthesis in Prosthecobacter dejongeii

Class: Sulfur metabolism. Proteins placed by automatic annotation (unreviewed entries).

Sub-pathway: sulfite from sulfate
Step 2 of 3: adenylyl-sulfate kinase (EC 2.7.1.25). Genes: HNQ64_001027 (A0A7W7YIH0)
  adenosine 5'-phosphosulfate + ATP = 3'-phosphoadenylyl sulfate + ADP + H(+) [RHEA:24152]

Sub-pathway: hydrogen sulfide from sulfite (NADPH route)
Step 1 of 1: assimilatory sulfite reductase (NADPH) (EC 1.8.1.2). Genes: cysI (HNQ64_000445, A0A7W7YHC2)
  hydrogen sulfide + 3 NADP(+) + 3 H2O = sulfite + 3 NADPH + 4 H(+) [RHEA:13801]
